Exopolysaccharide biosynthesis - Corallococcus exiguus
KEGG pathway cexi00543
Organism: Corallococcus exiguus (Prokaryotes > Bacteria > Myxococcota > Corallococcus)
The steps and any description are KEGG's general ones. This genome's genes are matched to them by orthology.
Class: Metabolism > Glycan biosynthesis and metabolism

[Genes]
- ACN6A2_12255: MraY family glycosyltransferase [K02851; EC 2.7.8.33, 2.7.8.35]
- ACN6A2_22535: MBOAT family O-acyltransferase [K19294]
- ACN6A2_00080: acyltransferase [K00640; EC 2.3.1.30]
- ACN6A2_01880: serine O-acetyltransferase [K00640; EC 2.3.1.30]
- epsC (ACN6A2_09215): (GenBank) serine O-acetyltransferase EpsC [K00640; EC 2.3.1.30]
- epsC (ACN6A2_17775): (GenBank) serine O-acetyltransferase EpsC [K00640; EC 2.3.1.30]
- ACN6A2_26600: serine O-acetyltransferase [K00640; EC 2.3.1.30]
- ACN6A2_26630: serine O-acetyltransferase [K00640; EC 2.3.1.30]
